# Photosynthesis > photophosphorylation > photosystem II > repair and reassembly cycle > assembly factor (MET1)

Organism: Cucumis sativus
Source: MapMan bin assignment (MapMan store resource 536)

Genes assigned to this bin (1):
- csav3_4g017550

Identifier: 1.1.1.4.7
Parent bin: Photosynthesis > photophosphorylation > photosystem II > repair and reassembly cycle
